Organism: Homo sapiens
Evidence: text mining, prediction, high-throughput screens or automatic expansion of pathway diagrams; not curated as such by hand

Text-mined or predicted regulation:
FYN (Tyrosine-protein kinase Fyn) acts on [this gene product] [NetworKIN; PMID 17570479]
INSR (Insulin receptor) acts on [this gene product] [NetworKIN; PMID 17570479]
SP1 (Transcription factor Sp1) induces transcription of [this gene product] [ExTRI; PMID 24669866, 2674689, 7553870, 9060426]
TBP (TATA-box-binding protein) induces transcription of [this gene product] [ExTRI; PMID 16330756, 8218418, 8648740, 9199313]
NFIA (Nuclear factor 1 A-type) induces transcription of [this gene product] [ExTRI; PMID 24669866, 3561411]
TP53 (Cellular tumor antigen p53) induces transcription of [this gene product] [ARACNe-GTEx, ExTRI, RegNetwork, TRED, DoRothEA confidence D; PMID 16264274, 8418500]
CEBPB (CCAAT/enhancer-binding protein beta) induces transcription of [this gene product] [ExTRI; PMID 9880553]
CEBPG (CCAAT/enhancer-binding protein gamma) induces transcription of [this gene product] [ExTRI; PMID 24669866]
DDIT3 (DNA damage-inducible transcript 3 protein) induces transcription of [this gene product] [ExTRI; PMID 10472808]
DDIT3 (DDIT3 upstream open reading frame protein) induces transcription of [this gene product] [ExTRI; PMID 10472808]
EGR1 (Early growth response protein 1) induces transcription of [this gene product] [ExTRI, PAZAR, DoRothEA confidence D; PMID 12915945]
ENO1 (Alpha-enolase) induces transcription of [this gene product] [ExTRI; PMID 15794924]
ESR1 (Estrogen receptor) regulates transcription of [this gene product] [HTRIdb, PAZAR, DoRothEA confidence D; PMID 18414489]
FOXO3 (Forkhead box protein O3) induces transcription of [this gene product] [ExTRI; PMID 18644837]
GLI2 (Transcription activator GLI2) induces transcription of [this gene product] [TFactS, DoRothEA confidence D; PMID 14691458]
GTF3A (Transcription factor IIIA) induces transcription of [this gene product] [ExTRI; PMID 9060426]
IRF1 (Interferon regulatory factor 1) induces transcription of [this gene product] [ExTRI; PMID 23419754]
KAT5 (Histone acetyltransferase KAT5) induces transcription of [this gene product] [ExTRI; PMID 24639513]
MTF1 (Metal regulatory transcription factor 1) induces transcription of [this gene product] [ExTRI; PMID 12805380]
MYB (Transcriptional activator Myb) induces transcription of [this gene product] [ExTRI, RegNetwork, TRED, DoRothEA confidence D; PMID 8195231]
NFAT5 (Nuclear factor of activated T-cells 5) induces transcription of [this gene product] [ExTRI; PMID 22322648]
NR5A1 (Steroidogenic factor 1) induces transcription of [this gene product] [ExTRI; PMID 11976953]
SMARCA1 (SWI/SNF-related matrix-associated actin-dependent regulator of chromatin subfamily A member 1) induces transcription of [this gene product] [ExTRI; PMID 12782657]
SNAI1 (Zinc finger protein SNAI1) induces transcription of [this gene product] [ExTRI; PMID 8620833]
TCF3 (Transcription factor E2-alpha) induces transcription of [this gene product] [ExTRI; PMID 9632777]
TEF (Thyrotroph embryonic factor) induces transcription of [this gene product] [ExTRI; PMID 21078672]
TFAM (Transcription factor A, mitochondrial) induces transcription of [this gene product] [ExTRI; PMID 24607487]
TP63 (Tumor protein 63) induces transcription of [this gene product] [ExTRI; PMID 15705872]
WT1 (Wilms tumor protein) induces transcription of [this gene product] [ExTRI; PMID 9553041]
YBX3 (Y-box-binding protein 3) induces transcription of [this gene product] [ExTRI; PMID 16407410]
Transcription factors without a cited paper, each regulates transcription of [this gene product]: BRCA1, TAF1, TCF4 [ENCODE-proximal]; CTCF, E2F4 [ARACNe-GTEx, PAZAR, DoRothEA confidence D]; E2F1, ETS1, FOS, FOXA1, FOXP1, GATA2, GATA3, HNF4A, MITF, TFAP2C [PAZAR, DoRothEA confidence D]; GLYR1, TGIF2, ZFX, ZNF217 [ReMap, DoRothEA confidence D]; ZBTB33 [ENCODE-proximal, HOCOMOCO, JASPAR, ReMap, DoRothEA confidence C]
Phosphorylation at Tyr336 by FYN [KEA; PMID 17570479]; INSR [KEA; PMID 17570479]

Target: HSPA4
Identifier: P34932
Protein name: Heat shock 70 kDa protein 4